Peptidoglycan recycling in Providencia alcalifaciens DSM 30120

Class: Cell wall biogenesis. Proteins placed by automatic annotation (unreviewed entries).

Member: anhydro-N-acetylmuramic acid kinase (EC 2.7.1.170). Genes: anmK (PROVALCAL_03137, B6XIE7)
  1,6-anhydro-N-acetyl-beta-muramate + ATP + H2O = N-acetyl-D-muramate 6-phosphate + ADP + H(+) [RHEA:24952]
Member: N-acetylmuramic acid 6-phosphate etherase (EC 4.2.1.126). Genes: murQ (PROVALCAL_00371, B6XAM3), murQ (PROVALCAL_02607, B6XGX1)
  N-acetyl-D-muramate 6-phosphate + H2O = N-acetyl-D-glucosamine 6-phosphate + (R)-lactate [RHEA:26410]
Member: UDP-N-acetylmuramate L-alanyl-gamma-D-glutamyl-meso-2,6-diaminoheptanedioate ligase (EC 6.3.2.45). Genes: mpl (PROVALCAL_01037, B6XCH3)
  UDP-N-acetyl-alpha-D-muramate + L-alanyl-gamma-D-glutamyl-meso-2,6-diaminopimelate + ATP = UDP-N-acetyl-alpha-D-muramoyl-L-alanyl-gamma-D-glutamyl-meso-2,6-diaminopimelate + ADP + phosphate + H(+) [RHEA:29563]
Other members. Genes: nagZ (PROVALCAL_03914, B6XKK4)
